Clusters of the STRING functional association network
Organism: Rhodotorula graminis WP1

Copper amine oxidase, and Spermine catabolic process: RHOBADRAFT_49010, RHOBADRAFT_39067, RHOBADRAFT_53297, RHOBADRAFT_52352, RHOBADRAFT_51873, RHOBADRAFT_44098
Synthesis of very long-chain fatty acyl-CoAs, and Fatty acid desaturase: RHOBADRAFT_56427, RHOBADRAFT_55337, RHOBADRAFT_54946, RHOBADRAFT_39847, RHOBADRAFT_54784, RHOBADRAFT_49074, RHOBADRAFT_47134, RHOBADRAFT_56142, RHOBADRAFT_39362, RHOBADRAFT_67036, RHOBADRAFT_56329, RHOBADRAFT_44724, RHOBADRAFT_28101, RHOBADRAFT_53015, RHOBADRAFT_42682, RHOBADRAFT_51860, RHOBADRAFT_52873, RHOBADRAFT_64666, RHOBADRAFT_53031, RHOBADRAFT_51366, RHOBADRAFT_51479, RHOBADRAFT_47912, RHOBADRAFT_31156
Synthesis of very long-chain fatty acyl-CoAs, and Fatty acid desaturase: RHOBADRAFT_55337, RHOBADRAFT_54946, RHOBADRAFT_54784, RHOBADRAFT_49074, RHOBADRAFT_47134, RHOBADRAFT_39362, RHOBADRAFT_67036, RHOBADRAFT_56329, RHOBADRAFT_28101, RHOBADRAFT_53015, RHOBADRAFT_42682, RHOBADRAFT_52873, RHOBADRAFT_64666, RHOBADRAFT_53031, RHOBADRAFT_51366, RHOBADRAFT_51479, RHOBADRAFT_47912, RHOBADRAFT_31156
Fatty acid metabolism, and Fatty acid desaturase: RHOBADRAFT_55337, RHOBADRAFT_54784, RHOBADRAFT_49074, RHOBADRAFT_39362, RHOBADRAFT_56329, RHOBADRAFT_28101, RHOBADRAFT_53015, RHOBADRAFT_64666, RHOBADRAFT_47912, RHOBADRAFT_31156
Fatty acid metabolism: RHOBADRAFT_39362, RHOBADRAFT_56329, RHOBADRAFT_28101, RHOBADRAFT_47912, RHOBADRAFT_31156
Depolymerisation of the Nuclear Lamina, and Mitochondrial DNA repair: RHOBADRAFT_55032, RHOBADRAFT_3083, RHOBADRAFT_45191, RHOBADRAFT_54367, RHOBADRAFT_44437, RHOBADRAFT_53724, RHOBADRAFT_64700, RHOBADRAFT_35325, RHOBADRAFT_51378, RHOBADRAFT_32780
Nem1-Spo7 phosphatase complex, and Endoplasmic reticulum inheritance: RHOBADRAFT_3083, RHOBADRAFT_45191, RHOBADRAFT_44437, RHOBADRAFT_53724, RHOBADRAFT_32780
Ubiquitin conjugating enzyme activity: RHOBADRAFT_47688, RHOBADRAFT_31986, RHOBADRAFT_45593, RHOBADRAFT_66976, RHOBADRAFT_54079, RHOBADRAFT_52710
Mixed, incl. Cognition, and Utilization of Ketone Bodies: RHOBADRAFT_39732, RHOBADRAFT_52243, RHOBADRAFT_34141, RHOBADRAFT_52678, RHOBADRAFT_48322, RHOBADRAFT_50552
Mixed, incl. Aspartate family amino acid catabolic process, and Mitochondrial tRNA wobble uridine modification: RHOBADRAFT_17486, RHOBADRAFT_1498, RHOBADRAFT_48659, RHOBADRAFT_40316, RHOBADRAFT_37656, RHOBADRAFT_55434, RHOBADRAFT_55368, RHOBADRAFT_16823, RHOBADRAFT_54648, RHOBADRAFT_37661, RHOBADRAFT_55127, RHOBADRAFT_38051, RHOBADRAFT_44952, RHOBADRAFT_16035, RHOBADRAFT_66591, RHOBADRAFT_65271, RHOBADRAFT_66479, RHOBADRAFT_54266, RHOBADRAFT_13852, RHOBADRAFT_51732, RHOBADRAFT_64589, RHOBADRAFT_51869, RHOBADRAFT_34512, RHOBADRAFT_64859, RHOBADRAFT_25409, RHOBADRAFT_33013, RHOBADRAFT_51237, RHOBADRAFT_40644
Mixed, incl. Mitochondrial tRNA wobble uridine modification, and FAD dependent oxidoreductase: RHOBADRAFT_17486, RHOBADRAFT_1498, RHOBADRAFT_40316, RHOBADRAFT_55434, RHOBADRAFT_55368, RHOBADRAFT_16823, RHOBADRAFT_54648, RHOBADRAFT_38051, RHOBADRAFT_54266, RHOBADRAFT_13852, RHOBADRAFT_51732, RHOBADRAFT_64589, RHOBADRAFT_51869, RHOBADRAFT_64859, RHOBADRAFT_33013, RHOBADRAFT_51237, RHOBADRAFT_40644
Mixed, incl. Stress responsive alpha-beta barrel, and Creatinase/Aminopeptidase P/Spt16, N-terminal: RHOBADRAFT_1498, RHOBADRAFT_40316, RHOBADRAFT_55368, RHOBADRAFT_38051, RHOBADRAFT_64589, RHOBADRAFT_64859, RHOBADRAFT_51237
Mitochondrial tRNA wobble uridine modification, and Sel1-like repeat: RHOBADRAFT_16823, RHOBADRAFT_13852, RHOBADRAFT_51732, RHOBADRAFT_51869, RHOBADRAFT_33013
Mixed, incl. Threonine catabolic process, and Biotin metabolic process: RHOBADRAFT_48659, RHOBADRAFT_37656, RHOBADRAFT_37661, RHOBADRAFT_55127, RHOBADRAFT_44952, RHOBADRAFT_16035, RHOBADRAFT_66591, RHOBADRAFT_65271, RHOBADRAFT_66479, RHOBADRAFT_34512, RHOBADRAFT_25409
Mixed, incl. Aminotransferase, class-II, pyridoxal-phosphate binding site, and Lysine catabolic process: RHOBADRAFT_48659, RHOBADRAFT_55127, RHOBADRAFT_44952, RHOBADRAFT_16035, RHOBADRAFT_66591, RHOBADRAFT_66479
NADP-dependent oxidoreductase domain superfamily, and Oxidoreductase, N-terminal domain: RHOBADRAFT_46435, RHOBADRAFT_47275, RHOBADRAFT_54763, RHOBADRAFT_54465, RHOBADRAFT_65609, RHOBADRAFT_28234, RHOBADRAFT_38756, RHOBADRAFT_40356, RHOBADRAFT_56035, RHOBADRAFT_16529, RHOBADRAFT_49728, RHOBADRAFT_14292, RHOBADRAFT_43207, RHOBADRAFT_52841, RHOBADRAFT_66271, RHOBADRAFT_53661, RHOBADRAFT_48330, RHOBADRAFT_42983, RHOBADRAFT_42050, RHOBADRAFT_66146, RHOBADRAFT_66036, RHOBADRAFT_64369, RHOBADRAFT_40839, RHOBADRAFT_33111, RHOBADRAFT_51114, RHOBADRAFT_24058, RHOBADRAFT_51042, RHOBADRAFT_51063
Aldo/keto reductase family, and Response to lipopolysaccharide: RHOBADRAFT_46435, RHOBADRAFT_47275, RHOBADRAFT_54465, RHOBADRAFT_65609, RHOBADRAFT_28234, RHOBADRAFT_40356, RHOBADRAFT_56035, RHOBADRAFT_49728, RHOBADRAFT_14292, RHOBADRAFT_43207, RHOBADRAFT_52841, RHOBADRAFT_66271, RHOBADRAFT_53661, RHOBADRAFT_42983, RHOBADRAFT_42050, RHOBADRAFT_66146, RHOBADRAFT_33111, RHOBADRAFT_51114, RHOBADRAFT_24058, RHOBADRAFT_51042
Aldo/keto reductase family: RHOBADRAFT_65609, RHOBADRAFT_28234, RHOBADRAFT_40356, RHOBADRAFT_56035, RHOBADRAFT_14292, RHOBADRAFT_43207, RHOBADRAFT_52841, RHOBADRAFT_66271, RHOBADRAFT_53661, RHOBADRAFT_42983, RHOBADRAFT_42050, RHOBADRAFT_66146, RHOBADRAFT_33111, RHOBADRAFT_51114, RHOBADRAFT_24058
D-xylose catabolic process, and Aldo/keto reductase family: RHOBADRAFT_28234, RHOBADRAFT_40356, RHOBADRAFT_56035, RHOBADRAFT_14292, RHOBADRAFT_53661, RHOBADRAFT_42983, RHOBADRAFT_66146
Metabolism of nucleotides, and One carbon pool by folate: RHOBADRAFT_30158, RHOBADRAFT_55548, RHOBADRAFT_16803, RHOBADRAFT_55967, RHOBADRAFT_65760, RHOBADRAFT_38809, RHOBADRAFT_45313, RHOBADRAFT_55712, RHOBADRAFT_48682, RHOBADRAFT_46843, RHOBADRAFT_38427, RHOBADRAFT_45425, RHOBADRAFT_55330, RHOBADRAFT_54484, RHOBADRAFT_27726, RHOBADRAFT_54306, RHOBADRAFT_36574, RHOBADRAFT_53942, RHOBADRAFT_43740, RHOBADRAFT_37138, RHOBADRAFT_64941, RHOBADRAFT_66429, RHOBADRAFT_53504, RHOBADRAFT_26820, RHOBADRAFT_54230, RHOBADRAFT_48274, RHOBADRAFT_48290, RHOBADRAFT_31584, RHOBADRAFT_64838, RHOBADRAFT_26106, RHOBADRAFT_43578, RHOBADRAFT_48177, RHOBADRAFT_52204, RHOBADRAFT_34838, RHOBADRAFT_53258, RHOBADRAFT_52525, RHOBADRAFT_25710, RHOBADRAFT_34221, RHOBADRAFT_51779, RHOBADRAFT_53567, RHOBADRAFT_43074, RHOBADRAFT_25008, RHOBADRAFT_52974, RHOBADRAFT_35757, RHOBADRAFT_65960, RHOBADRAFT_3975, RHOBADRAFT_33740, RHOBADRAFT_47823, RHOBADRAFT_50550, RHOBADRAFT_65896, RHOBADRAFT_65907, RHOBADRAFT_41310, AAH1, RHOBADRAFT_24302, RHOBADRAFT_50505, RHOBADRAFT_11382, RHOBADRAFT_32903, RHOBADRAFT_23418
Metabolism of nucleotides, and HD/PDEase domain: RHOBADRAFT_16803, RHOBADRAFT_55967, RHOBADRAFT_38809, RHOBADRAFT_55712, RHOBADRAFT_46843, RHOBADRAFT_45425, RHOBADRAFT_55330, RHOBADRAFT_54484, RHOBADRAFT_54306, RHOBADRAFT_66429, RHOBADRAFT_53504, RHOBADRAFT_26820, RHOBADRAFT_54230, RHOBADRAFT_48274, RHOBADRAFT_48290, RHOBADRAFT_43578, RHOBADRAFT_48177, RHOBADRAFT_52525, RHOBADRAFT_25710, RHOBADRAFT_34221, RHOBADRAFT_51779, RHOBADRAFT_43074, RHOBADRAFT_25008, RHOBADRAFT_35757, RHOBADRAFT_65960, RHOBADRAFT_3975, RHOBADRAFT_33740, RHOBADRAFT_65896, RHOBADRAFT_65907, RHOBADRAFT_41310, AAH1, RHOBADRAFT_24302, RHOBADRAFT_11382, RHOBADRAFT_32903
Purine nucleoside monophosphate metabolic process, and Nucleotide catabolism: RHOBADRAFT_16803, RHOBADRAFT_55712, RHOBADRAFT_46843, RHOBADRAFT_54484, RHOBADRAFT_53504, RHOBADRAFT_26820, RHOBADRAFT_54230, RHOBADRAFT_48274, RHOBADRAFT_48177, RHOBADRAFT_34221, RHOBADRAFT_51779, RHOBADRAFT_43074, RHOBADRAFT_35757, RHOBADRAFT_65960, RHOBADRAFT_65907, RHOBADRAFT_41310, AAH1, RHOBADRAFT_11382, RHOBADRAFT_32903
AMP metabolic process, and Uridine-diphosphatase activity: RHOBADRAFT_16803, RHOBADRAFT_46843, RHOBADRAFT_53504, RHOBADRAFT_26820, RHOBADRAFT_54230, RHOBADRAFT_48274, RHOBADRAFT_43074, RHOBADRAFT_35757, RHOBADRAFT_65907, RHOBADRAFT_41310
AMP metabolic process: RHOBADRAFT_26820, RHOBADRAFT_54230, RHOBADRAFT_48274, RHOBADRAFT_35757, RHOBADRAFT_41310
GMP biosynthesis, and Glutamine amidotransferase class-I: RHOBADRAFT_55712, RHOBADRAFT_48177, RHOBADRAFT_34221, RHOBADRAFT_51779, RHOBADRAFT_65960, RHOBADRAFT_32903
Deoxyribonucleotide biosynthetic process, and Pyrimidine ribonucleotide metabolic process: RHOBADRAFT_55967, RHOBADRAFT_38809, RHOBADRAFT_45425, RHOBADRAFT_55330, RHOBADRAFT_54306, RHOBADRAFT_66429, RHOBADRAFT_48290, RHOBADRAFT_43578, RHOBADRAFT_52525, RHOBADRAFT_25710, RHOBADRAFT_25008, RHOBADRAFT_3975, RHOBADRAFT_33740, RHOBADRAFT_65896, RHOBADRAFT_24302
Ribonucleoside-diphosphate reductase complex, and Azathioprine ADME: RHOBADRAFT_38809, RHOBADRAFT_55330, RHOBADRAFT_66429, RHOBADRAFT_43578, RHOBADRAFT_25710
2-deoxyribonucleotide biosynthetic process, and UMP salvage: RHOBADRAFT_55967, RHOBADRAFT_45425, RHOBADRAFT_54306, RHOBADRAFT_48290, RHOBADRAFT_25008, RHOBADRAFT_3975, RHOBADRAFT_24302
Ubiquitin conjugating enzyme complex, and Protein monoubiquitination: RHOBADRAFT_67064, RHOBADRAFT_15894, RHOBADRAFT_44432, RHOBADRAFT_52985, RHOBADRAFT_51281
One carbon pool by folate, and De novo IMP biosynthetic process: RHOBADRAFT_30158, RHOBADRAFT_55548, RHOBADRAFT_65760, RHOBADRAFT_45313, RHOBADRAFT_48682, RHOBADRAFT_38427, RHOBADRAFT_27726, RHOBADRAFT_36574, RHOBADRAFT_53942, RHOBADRAFT_43740, RHOBADRAFT_37138, RHOBADRAFT_64941, RHOBADRAFT_31584, RHOBADRAFT_64838, RHOBADRAFT_26106, RHOBADRAFT_52204, RHOBADRAFT_34838, RHOBADRAFT_53258, RHOBADRAFT_53567, RHOBADRAFT_52974, RHOBADRAFT_47823, RHOBADRAFT_50550, RHOBADRAFT_50505, RHOBADRAFT_23418
One carbon pool by folate: RHOBADRAFT_65760, RHOBADRAFT_45313, RHOBADRAFT_48682, RHOBADRAFT_38427, RHOBADRAFT_36574, RHOBADRAFT_43740, RHOBADRAFT_37138, RHOBADRAFT_64838, RHOBADRAFT_26106, RHOBADRAFT_52974, RHOBADRAFT_47823
One carbon pool by folate: RHOBADRAFT_65760, RHOBADRAFT_45313, RHOBADRAFT_38427, RHOBADRAFT_43740, RHOBADRAFT_26106, RHOBADRAFT_47823
Glycine catabolic process, and Methylenetetrahydrofolate reductase: RHOBADRAFT_48682, RHOBADRAFT_36574, RHOBADRAFT_37138, RHOBADRAFT_64838, RHOBADRAFT_52974
De novo IMP biosynthetic process: RHOBADRAFT_30158, RHOBADRAFT_55548, RHOBADRAFT_27726, RHOBADRAFT_53942, RHOBADRAFT_31584, RHOBADRAFT_53258
Riboflavin metabolic process, and Folic acid-containing compound biosynthetic process: RHOBADRAFT_39313, RHOBADRAFT_18538, RHOBADRAFT_54973, RHOBADRAFT_16667, RHOBADRAFT_56081, RHOBADRAFT_53609, RHOBADRAFT_16058, RHOBADRAFT_52476, RHOBADRAFT_40697, RHOBADRAFT_50575, RHOBADRAFT_51073, RHOBADRAFT_41233, RHOBADRAFT_10657
Riboflavin metabolic process: RHOBADRAFT_39313, RHOBADRAFT_16058, RHOBADRAFT_40697, RHOBADRAFT_51073, RHOBADRAFT_10657
Folic acid-containing compound biosynthetic process: RHOBADRAFT_18538, RHOBADRAFT_54973, RHOBADRAFT_16667, RHOBADRAFT_56081, RHOBADRAFT_53609, RHOBADRAFT_52476
Nucleoside catabolic process, and MafB19-like deaminase: RHOBADRAFT_54974, RHOBADRAFT_45521, RHOBADRAFT_54718, RHOBADRAFT_55799, RHOBADRAFT_43595, RHOBADRAFT_36454, RHOBADRAFT_36908, RHOBADRAFT_34531, RHOBADRAFT_52326, RHOBADRAFT_51703, RHOBADRAFT_50874, RHOBADRAFT_41019, RHOBADRAFT_51307, RHOBADRAFT_40749
Pyrimidine nucleoside metabolic process, and Adenosine to inosine editing: RHOBADRAFT_54974, RHOBADRAFT_45521, RHOBADRAFT_54718, RHOBADRAFT_43595, RHOBADRAFT_36908, RHOBADRAFT_41019, RHOBADRAFT_51307, RHOBADRAFT_40749
Coenzyme A biosynthetic process, and Pantothenate metabolic process: RHOBADRAFT_54710, RHOBADRAFT_56024, RHOBADRAFT_46054, RHOBADRAFT_39745, RHOBADRAFT_17616, RHOBADRAFT_55244, RHOBADRAFT_53650, RHOBADRAFT_52551, RHOBADRAFT_12828, RHOBADRAFT_31193, RHOBADRAFT_33702
